Path2Models BMID000000141466: Glycosphingolipid biosynthesis - globo series
Organism: Pediculus humanus subsp. corporis
4 reactions and 5 genes.
The model assigns no subsystems; reactions are grouped by the KEGG pathway of their KEGG reaction, so a group may be only a fragment of its pathway. Arrows are two-way because the pipeline did not curate directions.

reaction | equation | compartment | EC | gene rule | PMID
alpha-N-Acetyl-D-galactosaminide N-acetylgalactosaminohydrolase | H2O + N-acetyl-alpha-D-galactosaminyl-(1->3)-N-acetyl-beta-D-galactosaminyl-(1->3)-alpha-D-galactosyl-(1->4)-beta-D-galactosyl-(1->4)-beta-D-glucosyl-(1<->1)-ceramide <=> N-acetyl-D-galactosamine + N-acetyl-beta-D-galactosaminyl-(1->3)-alpha-D-galactosyl-(1->4)-beta-D-galactosyl-(1->4)-beta-D-glucosyl-(1<->1)-ceramide | intracellular | 3.2.1.49 | Phum_PHUM061380 | -
Trihexosylceramide N-acetylhexosaminohydrolase | H2O + N-acetyl-beta-D-galactosaminyl-(1->3)-alpha-D-galactosyl-(1->4)-beta-D-galactosyl-(1->4)-beta-D-glucosyl-(1<->1)-ceramide <=> N-acetyl-D-galactosamine + alpha-D-galactosyl-(1->4)-beta-D-galactosyl-(1->4)-D-glucosyl-(1<->1)-ceramide | intracellular | 3.2.1.52 | Phum_PHUM157790 or Phum_PHUM182340 | -
UDP-galactose:lactosylceramide 4II-alpha-D-galactosyltransferase | lactosyl-N-acylsphingosine + UDP-alpha-D-galactose <=> H(+) + UDP + alpha-D-galactosyl-(1->4)-beta-D-galactosyl-(1->4)-D-glucosyl-(1<->1)-ceramide | intracellular | 2.4.1.228 | Phum_PHUM591580 | -
galactoside 2-alpha-L-fucosyltransferase / xyloglucan alpha-(1,2)-fucosyltransferase (FUT1) (FT1) | GDP-beta-L-fucose(2-) + MNXM6481 <=> MNXM13344 + GDP(2-) | intracellular | 2.4.1.69 | Phum_PHUM354220 | -

Genes: Phum_PHUM061380, Phum_PHUM591580, Phum_PHUM157790, Phum_PHUM182340, Phum_PHUM354220